L-threonine biosynthesis in Vibrio scophthalmi

Class: Amino-acid biosynthesis. Proteins placed by automatic annotation (unreviewed entries).

Sub-pathway: L-threonine from L-aspartate
Step 1 of 5: aspartate kinase (EC 2.7.2.4). Genes: lysC (VSVS05_00216, A0A1C7F5Y5), VSVS05_02412 (A0A1C7FCS0)
  L-aspartate + ATP = 4-phospho-L-aspartate + ADP [RHEA:23776]
Step 1 of 5: aspartate kinase (EC 2.7.2.4); homoserine dehydrogenase (EC 1.1.1.3). Genes: thrA (VSVS05_00317, A0A1C7F816), metL (VSVS05_02618, A0A1C7FCM8)
  L-aspartate + ATP = 4-phospho-L-aspartate + ADP [RHEA:23776]
  L-homoserine + NAD(+) = L-aspartate 4-semialdehyde + NADH + H(+) [RHEA:15757]
  L-homoserine + NADP(+) = L-aspartate 4-semialdehyde + NADPH + H(+) [RHEA:15761]
Step 2 of 5: aspartate-semialdehyde dehydrogenase (EC 1.2.1.11). Genes: asd (VSVS05_00697, A0A1B1NQT1), asd (VSVS05_01899, A0A1C7FC41)
  L-aspartate 4-semialdehyde + phosphate + NADP(+) = 4-phospho-L-aspartate + NADPH + H(+) [RHEA:24284]
Step 4 of 5: homoserine kinase (EC 2.7.1.39). Genes: thrB (VSVS05_00318, A0A1B1NRQ9)
  L-homoserine + ATP = O-phospho-L-homoserine + ADP + H(+) [RHEA:13985]
Step 5 of 5: threonine synthase (EC 4.2.3.1). Genes: thrC (VSVS05_00319, A0A1C7F668)
  O-phospho-L-homoserine + H2O = L-threonine + phosphate [RHEA:10840]
